ZNF175: predicted functional interactions
Reactome functional interaction network. Organism: Homo sapiens.

- ZNF175 has a predicted functional interaction (classifier score) with ZBTB26 (0.89), ZBTB6 (0.89), ZKSCAN4 (0.88), ZKSCAN5 (0.89), ZNF101 (0.89), ZNF134 (0.92), ZNF14 (0.88), ZNF17 (0.91), ZNF182 (0.89), ZNF197 (0.88), ZNF227 (0.89), ZNF234 (0.90), ZNF235 (0.88), ZNF250 (0.96), ZNF264 (0.93), ZNF33B (0.88), ZNF35 (0.89), ZNF354C (0.89), ZNF37A (0.89), ZNF383 (0.90), ZNF433 (0.92), ZNF445 (0.89), ZNF446 (0.89), ZNF546 (0.89), ZNF585A (0.89), ZNF585B (0.89), ZNF605 (0.90), ZNF627 (0.88), ZNF726 (0.89), ZNF765 (0.88), ZNF844 (0.89), ZSCAN26 (0.88).